Ribosome biogenesis in eukaryotes - Infirmifilum uzonense
KEGG pathway thf03008
Organism: Infirmifilum uzonense (Prokaryotes > Archaea > Thermoproteota > Infirmifilum)
Genes are placed on KEGG's reference pathway by orthology. The organism may not use every step.
Class: Genetic Information Processing > Translation

Ribosomes are the cellular factories responsible for making proteins. In eukaryotes, ribosome biogenesis involves the production and correct assembly of four rRNAs and about 80 ribosomal proteins. It requires hundreds of factors not present in the mature particle. In the absence of these proteins, ribosome biogenesis is stalled and cell growth is terminated even under optimal growth conditions. The primary pre-rRNA transcript is assembled into the 90S pre-ribosome, which contains both 40S and 60S assembly factors. Within this complex, the pre-rRNA is cleaved. pre-60S ribosomes are subjected to several sequential processing steps in the nucleoplasm involving numerous assembly intermediates before it is exported to the cytoplasm and matured into the 60S ribosomal subunit. The pre-40S ribosome is matured to the small ribosomal subunit in the cytoplasm by cleavage.

Genes:
* MA03_06960: hypothetical protein [K14561]
* MA03_08080: C/D box methylation guide ribonucleoprotein complex aNOP56 subunit [K14564]
* MA03_07115: hypothetical protein [K14568; EC 2.1.1.260]
* MA03_07410: hypothetical protein [K03538; EC 3.1.26.5]
* MA03_08035: hypothetical protein [K03537; EC 3.1.26.5]
* MA03_07810: hypothetical protein [K07562]
* MA03_06755: hypothetical protein [K03264]
* MA03_07735: RNA-associated protein [K14574]
* MA03_06700: hypothetical protein [K18532; EC 2.7.4.3]
* MA03_07060: hypothetical protein [K07178; EC 2.7.11.1]
* MA03_06455: hypothetical protein [K07179; EC 2.7.11.1]
